Thyroid hormone biosynthesis in Phascolarctos cinereus

Class: Hormone biosynthesis. Proteins placed by automatic annotation (unreviewed entries).

Member: NAD(P)H oxidase (H2O2-forming) (EC 1.6.3.1). Genes: DUOX1 (A0A6P5M2J0), LOC110223721 (A0A6P5M5B7)
  NADPH + O2 + H(+) = H2O2 + NADP(+) [RHEA:11260]
  NADH + O2 + H(+) = H2O2 + NAD(+) [RHEA:11264]
Member: iodide peroxidase (EC 1.11.1.8). Genes: TPO (A0A6P5ISB0)
  [thyroglobulin]-3-iodo-L-tyrosine + [thyroglobulin]-3,5-diiodo-L-tyrosine + H2O2 = [thyroglobulin]-3,3',5-triiodo-L-thyronine + [thyroglobulin]-dehydroalanine + 2 H2O [RHEA:48968]
  [thyroglobulin]-3-iodo-L-tyrosine + iodide + H2O2 + H(+) = [thyroglobulin]-3,5-diiodo-L-tyrosine + 2 H2O [RHEA:48960]
  2 [thyroglobulin]-3,5-diiodo-L-tyrosine + H2O2 = [thyroglobulin]-L-thyroxine + [thyroglobulin]-dehydroalanine + 2 H2O [RHEA:48964]
  2 iodide + H2O2 + 2 H(+) = diiodine + 2 H2O [RHEA:23336]
  [thyroglobulin]-L-tyrosine + iodide + H2O2 + H(+) = [thyroglobulin]-3-iodo-L-tyrosine + 2 H2O [RHEA:48956]
